Organism: Chryseobacterium hagamense. Proteins placed by automatic annotation (unreviewed entries).

Member: starch synthase (EC 2.4.1.21). Genes: glgA (CHA01nite_04930, A0A511YHV1)
  [(1->4)-alpha-D-glucosyl](n) + ADP-alpha-D-glucose = [(1->4)-alpha-D-glucosyl](n+1) + ADP + H(+) [RHEA:18189]
Other members. Genes: glgB (CHA01nite_04950, A0A511YHT1)

Pathway: glycogen biosynthesis (glycan biosynthesis) in Chryseobacterium hagamense.
